Galactose metabolism in Rhodotorula toruloides NP11

Class: Carbohydrate metabolism. Proteins placed by automatic annotation (unreviewed entries).

Member: UDP-glucose--hexose-1-phosphate uridylyltransferase (EC 2.7.7.12). Genes: RHTO_06405 (M7WD91)
  alpha-D-galactose 1-phosphate + UDP-alpha-D-glucose = alpha-D-glucose 1-phosphate + UDP-alpha-D-galactose [RHEA:13989]
Member: UDP-glucose 4-epimerase (EC 5.1.3.2). Genes: RHTO_00391 (M7Y042)
  UDP-alpha-D-glucose = UDP-alpha-D-galactose [RHEA:22168]
